phaeogem Pelvetia canaliculata: cob(II)yrinate a,c-diamide biosynthesis I (early cobalt insertion)
Organism: Pelvetia canaliculata
4 reactions and 3 genes.

1. S-Adenosyl-L-methionine:uroporphyrin-III C-methyltransferase (DIMETHUROPORDEHYDROG-RXN)
   precorrin-2 + NAD+ -> 2 H+ + sirohydrochlorin + NADH  (cytosol)
   Genes: P_canaliculata_contig166961_8177_1

2. sirohydrochlorin cobalt-lyase (4.99.1.3-RXN)
   sirohydrochlorin + Co2+ -> cobalt-sirohydrochlorin + 2 H+  (cytosol)
   Genes: (P_canaliculata_contig166961_8177_1) or (P_canaliculata_contig18173_9214_1)

3. S-adenosyl-L-methionine:cobalt-factor-II C20-methyltransferase (2.1.1.151-RXN)
   S-adenosyl-L-methionine + cobalt-sirohydrochlorin -> H+ + S-adenosyl-L-homocysteine + cobalt-factor III  (cytosol)
   Genes: P_canaliculata_contig108191_1088_1

4. rxn07586 (RXN-8763)
   cobalt-precorrin-5A + H2O -> H+ + cobalt-precorrin-5B + acetaldehyde  (cytosol)
   Genes: P_canaliculata_contig166961_8177_1